UDP-alpha-D-glucuronate biosynthesis in Arboricoccus pini

Class: Nucleotide-sugar biosynthesis. Proteins placed by automatic annotation (unreviewed entries).

Sub-pathway: UDP-alpha-D-glucuronate from UDP-alpha-D-glucose
Step 1 of 1: UDP-glucose 6-dehydrogenase (EC 1.1.1.22). Genes: SAMN07250955_105117 (A0A212R3T5)
  UDP-alpha-D-glucose + 2 NAD(+) + H2O = UDP-alpha-D-glucuronate + 2 NADH + 3 H(+) [RHEA:23596]
